Phosphatidylethanolamine biosynthesis in Lampropedia hyalina DSM 16112

Class: Phospholipid metabolism. Proteins placed by automatic annotation (unreviewed entries).

Sub-pathway: phosphatidylethanolamine from CDP-diacylglycerol
Step 2 of 2: phosphatidylserine decarboxylase (EC 4.1.1.65). Genes: psd (SAMN02745117_01721, A0A1M5AP77)
  a 1,2-diacyl-sn-glycero-3-phospho-L-serine + H(+) = a 1,2-diacyl-sn-glycero-3-phosphoethanolamine + CO2 [RHEA:20828]
